A KEGG organism pathway
Organism: Legionella cardiaca (Prokaryotes > Bacteria > other Gammaproteobacteria > Legionella)
Derived from the reference map by orthology, which does not show that the pathway is active here.
Only part of this genome's gene assignments is listed here.

## Interactions and regulation (reference wiring, genes placed by orthology)
* D-Glucose 6-phosphate is linked to pgtP (relation type not given).
* L-Noradrenaline/L-Adrenaline activates PXX05_04575 [qseC].
* Potassium cation activates PXX05_02325 [kdpD]/PXX05_07220 [kdpD].
* L-Noradrenaline/L-Adrenaline is linked to PXX05_04575 [qseC] (relation type not given).
* PXX05_07625 [flrA] induces expression of PXX05_03135 [flrB].
* PXX05_01225 [rpoN] induces expression of PXX05_03135 [flrB].

## Genes
* PXX05_04495: NAD-dependent malic enzyme [K00027; EC 1.1.1.38]
* PXX05_08800: NAD-dependent malic enzyme [K00027; EC 1.1.1.38]
* petA (PXX05_11150): ubiquinol-cytochrome c reductase iron-sulfur subunit [K00411; EC 7.1.1.8]
* PXX05_11145: cytochrome b N-terminal domain-containing protein [K00412]
* PXX05_11140: cytochrome c1 [K00413]
* cydX (PXX05_09450): cytochrome bd-I oxidase subunit CydX [K00424; EC 7.1.1.7]
* PXX05_05560: cytochrome ubiquinol oxidase subunit I [K00425; EC 7.1.1.7]
* PXX05_09440: cytochrome ubiquinol oxidase subunit I [K00425; EC 7.1.1.7]
* cydB (PXX05_05565): cytochrome d ubiquinol oxidase subunit II [K00426; EC 7.1.1.7]
* cydB (PXX05_09445): cytochrome d ubiquinol oxidase subunit II [K00426; EC 7.1.1.7]
* PXX05_06445: acetyl-CoA C-acetyltransferase [K00626; EC 2.3.1.9]
* PXX05_09435: acetyl-CoA C-acetyltransferase [K00626; EC 2.3.1.9]
* PXX05_09990: acetyl-CoA C-acyltransferase [K00626; EC 2.3.1.9]
* glnD (PXX05_06890): [protein-PII] uridylyltransferase [K00990; EC 2.7.7.59]
* PXX05_07660: cellulase family glycosylhydrolase [K01179; EC 3.2.1.4]
* glsA (PXX05_03655): glutaminase A [K01425; EC 3.5.1.2]
* kdpA (PXX05_07235): potassium-transporting ATPase potassium-binding subunit [K01546]
* kdpB (PXX05_07230): potassium-transporting ATPase subunit KdpB [K01547; EC 7.2.2.6]
* kdpC (PXX05_07225): potassium-transporting ATPase KdpC subunit [K01548]
* glnA (PXX05_05200): glutamate--ammonia ligase [K01915; EC 6.3.1.2]
* PXX05_09050: glutamine synthetase [K01915; EC 6.3.1.2]
* PXX05_02105: COX15/CtaA family protein [K02259; EC 1.17.99.9]
* dnaA (PXX05_13615): chromosomal replication initiator protein [K02313]
* flgM (PXX05_07020): negative regulator of flagellin synthesis FlgM [K02398]
* PXX05_05035: flagellin [K02406]
* PXX05_01225: RNA polymerase factor sigma-54 [K03092]
* PXX05_04705: Do family serine endopeptidase [K04771; EC 3.4.21.107]
* PXX05_04945: ATP-binding protein [K07640; EC 2.7.13.3]
* PXX05_04575: ATP-binding protein [K07645; EC 2.7.13.3]
* PXX05_02325: DUF4118 domain-containing protein [K07646; EC 2.7.13.3]
* PXX05_07220: DUF4118 domain-containing protein [K07646; EC 2.7.13.3]
* uvrY (PXX05_09725): two-component system, NarL family, invasion response regulator UvrY [K07689]
* pgtP (PXX05_01730): MFS transporter, OPA family, sugar phosphate sensor protein UhpC [K07783]
* PXX05_00375: M15 family metallopeptidase [K08641; EC 3.4.13.22]
* PXX05_11465: M15 family metallopeptidase [K08641; EC 3.4.13.22]
* PXX05_07625: sigma-54 dependent transcriptional regulator [K10941]
* PXX05_03135: ATP-binding protein [K10942; EC 2.7.13.3]

This pathway is Two-component system - Legionella cardiaca.
KEGG pathway lcad02020
Class: Environmental Information Processing > Signal transduction
